Organism: Desulfuribacillus stibiiarsenatis. Proteins placed by automatic annotation (unreviewed entries).

Sub-pathway: L-valine from pyruvate
Step 1 of 4: acetolactate synthase (EC 2.2.1.6). Genes: BHU72_09325 (A0A1E5L2Q3), BHU72_09330 (A0A1E5L2W0)
  2 pyruvate + H(+) = (2S)-2-acetolactate + CO2 [RHEA:25249]
Step 2 of 4: ketol-acid reductoisomerase (NADP(+)) (EC 1.1.1.86); ketol-acid reductoisomerase [NAD(P)(+)] (EC 1.1.1.383). Genes: ilvC (BHU72_09320, A0A1E5L399)
  (2R)-2,3-dihydroxy-3-methylbutanoate + NADP(+) = (2S)-2-acetolactate + NADPH + H(+) [RHEA:22068]
  (2R,3R)-2,3-dihydroxy-3-methylpentanoate + NADP(+) = (S)-2-ethyl-2-hydroxy-3-oxobutanoate + NADPH + H(+) [RHEA:13493]
Step 3 of 4: dihydroxy-acid dehydratase (EC 4.2.1.9). Genes: ilvD (BHU72_09335, A0A1E5L2M4)
  (2R)-2,3-dihydroxy-3-methylbutanoate = 3-methyl-2-oxobutanoate + H2O [RHEA:24809]
  (2R,3R)-2,3-dihydroxy-3-methylpentanoate = (S)-3-methyl-2-oxopentanoate + H2O [RHEA:27694]
Step 4 of 4: branched-chain-amino-acid transaminase (EC 2.6.1.42). Genes: BHU72_08515 (A0A1E5L344)
  L-valine + 2-oxoglutarate = 3-methyl-2-oxobutanoate + L-glutamate [RHEA:24813]
  L-isoleucine + 2-oxoglutarate = (S)-3-methyl-2-oxopentanoate + L-glutamate [RHEA:24801]
  L-leucine + 2-oxoglutarate = 4-methyl-2-oxopentanoate + L-glutamate [RHEA:18321]

Pathway: L-valine biosynthesis (amino-acid biosynthesis) in Desulfuribacillus stibiiarsenatis.
